Organism: Streptosporangium saharense. Proteins placed by automatic annotation (unreviewed entries).

Sub-pathway: D-glyceraldehyde 3-phosphate and glycerone phosphate from D-glucose
Step 2 of 4: glucose-6-phosphate isomerase (EC 5.3.1.9). Genes: pgi (FHS44_006619, A0A7W7QTJ0)
  alpha-D-glucose 6-phosphate = beta-D-fructose 6-phosphate [RHEA:11816]
Step 3 of 4: diphosphate--fructose-6-phosphate 1-phosphotransferase (EC 2.7.1.90). Genes: pfp (FHS44_003030, A0A7W7VN84)
  beta-D-fructose 6-phosphate + diphosphate = beta-D-fructose 1,6-bisphosphate + phosphate + H(+) [RHEA:13613]
Step 4 of 4: fructose-bisphosphate aldolase (EC 4.1.2.13). Genes: FHS44_000070 (A0A7W7QGI3)
  beta-D-fructose 1,6-bisphosphate = D-glyceraldehyde 3-phosphate + dihydroxyacetone phosphate [RHEA:14729]

Sub-pathway: D-glyceraldehyde 3-phosphate from glycerone phosphate
Step 1 of 1: triose-phosphate isomerase (EC 5.3.1.1). Genes: tpiA (FHS44_006599, A0A7W7VQW7)
  D-glyceraldehyde 3-phosphate = dihydroxyacetone phosphate [RHEA:18585]

Sub-pathway: pyruvate from D-glyceraldehyde 3-phosphate
Step 2 of 5: phosphoglycerate kinase (EC 2.7.2.3). Genes: pgk (FHS44_006598, A0A7W7VRI3)
  (2R)-3-phosphoglycerate + ATP = (2R)-3-phospho-glyceroyl phosphate + ADP [RHEA:14801]
Step 3 of 5: phosphoglycerate mutase (2,3-diphosphoglycerate-dependent) (EC 5.4.2.11); phosphoglycerate mutase (2,3-diphosphoglycerate-independent) (EC 5.4.2.12). Genes: gpmA (FHS44_000858, A0A7W7VKK5)
  (2R)-2-phosphoglycerate = (2R)-3-phosphoglycerate [RHEA:15901]
Step 4 of 5: phosphopyruvate hydratase (EC 4.2.1.11). Genes: eno (FHS44_004957, A0A7W7QQD9)
  (2R)-2-phosphoglycerate = phosphoenolpyruvate + H2O [RHEA:10164]
Step 5 of 5: pyruvate kinase (EC 2.7.1.40). Genes: FHS44_002854 (A0A7W7QLT2)
  pyruvate + ATP = phosphoenolpyruvate + ADP + H(+) [RHEA:18157]

Pathway: glycolysis (carbohydrate degradation) in Streptosporangium saharense.
